# Lj3g3v0428760 targets

Organism: Lotus japonicus
Source: PlantRegMap
Method: promoter scan with the factor's binding motif, no further support

Genes with the motif in their promoter (1406):
Lj1g3v0841530, Lj4g3v0408340, Lj0g3v0065519, Lj3g3v2851170, Lj3g3v1931850, Lj3g3v3737700, Lj0g3v0211119, Lj0g3v0064429, Lj1g3v2126130, Lj5g3v1886260, Lj4g3v2603660, Lj4g3v0668280, Lj3g3v2807950, Lj1g3v3642180, Lj5g3v2258430, Lj0g3v0180929, Lj5g3v2151490, Lj0g3v0159119, Lj4g3v0818950, Lj3g3v2906220, Lj0g3v0151679, Lj1g3v4139590, Lj5g3v0746950, Lj2g3v2376990, Lj0g3v0179449,
Lj4g3v2215370, Lj0g3v0177019, Lj0g3v0125929, Lj3g3v0478140, Lj6g3v0815770, Lj3g3v0669120, Lj4g3v1119480, Lj4g3v1823550, Lj5g3v0466030, Lj0g3v0071819, Lj3g3v2320580, Lj0g3v0048809, Lj1g3v2359030, Lj3g3v1665670, Lj0g3v0155159, Lj0g3v0179999, Lj0g3v0269139, Lj3g3v2693150, Lj3g3v2825330, Lj0g3v0003589, Lj6g3v1078420, Lj0g3v0079979, Lj0g3v0229919, Lj5g3v0614680, Lj0g3v0241569,
Lj0g3v0006359, Lj1g3v3580410, Lj0g3v0074479, Lj4g3v0095140, Lj0g3v0196329, Lj0g3v0003629, Lj0g3v0104459, Lj0g3v0088269, Lj4g3v0229860, Lj5g3v0391430, Lj2g3v0440400, Lj0g3v0120209, Lj1g3v2583450, Lj0g3v0269269, Lj2g3v1984160, Lj3g3v0937760, Lj1g3v4483890, Lj2g3v0919470, Lj4g3v0484890, Lj1g3v4820050, Lj1g3v4693020, Lj2g3v2736600, Lj3g3v1014370, Lj0g3v0167829, Lj1g3v0948720,
Lj1g3v3443860, Lj3g3v3668670, Lj5g3v0104780, Lj6g3v1493510, Lj2g3v1351580, Lj0g3v0143219, Lj2g3v1836080, Lj6g3v1077150, Lj0g3v0043489, Lj4g3v3114560, Lj3g3v0602620, Lj0g3v0265969, Lj5g3v0626930, Lj0g3v0080059, Lj1g3v3218140, Lj4g3v1154260, Lj4g3v0451290, Lj3g3v2768270, Lj0g3v0276709, Lj0g3v0169689, Lj0g3v0097889, Lj1g3v4830220, Lj3g3v3085970, Lj0g3v0206819, Lj0g3v0191139,
Lj1g3v2611560, Lj4g3v0878920, Lj0g3v0269259, Lj0g3v0017949, Lj0g3v0108289, Lj0g3v0071979, Lj0g3v0181919, Lj0g3v0154529, Lj0g3v0095089, Lj1g3v3102640, Lj2g3v2904770, Lj0g3v0117629, Lj0g3v0024769, Lj2g3v1880810, Lj4g3v1881720, Lj0g3v0024219, Lj5g3v0769560, Lj3g3v3363060, Lj1g3v4807590, Lj0g3v0072689, Lj0g3v0262609, Lj0g3v0263619, Lj1g3v1183410, Lj0g3v0287809, Lj5g3v0510810,
Lj5g3v1774990, Lj1g3v0453330, Lj0g3v0014609, Lj0g3v0048199, Lj4g3v0485470, Lj5g3v1533290, Lj5g3v1601790, Lj2g3v1984480, Lj3g3v3557170, Lj4g3v1440660, Lj1g3v2608090, Lj0g3v0181699, Lj0g3v0260379, Lj0g3v0092529, Lj0g3v0240769, Lj4g3v2270870, Lj0g3v0127029, Lj6g3v1007910, Lj0g3v0079199, Lj0g3v0269689, Lj1g3v4714080, Lj1g3v1650210, Lj1g3v1091320, Lj2g3v3022900, Lj0g3v0197419,
Lj1g3v0547900, Lj1g3v1720220, Lj4g3v2846260, Lj1g3v0113020, Lj6g3v0183680, Lj3g3v0730280, Lj3g3v3475640, Lj0g3v0072679, Lj1g3v4765210, Lj2g3v0932860, Lj0g3v0038169, Lj1g3v0715620, Lj1g3v1300610, Lj4g3v0119700, Lj0g3v0240589, Lj4g3v0153740, Lj5g3v0942040, Lj2g3v1034720, Lj0g3v0058869, Lj0g3v0121519, Lj1g3v1182050, Lj0g3v0181909, Lj6g3v0758880, Lj0g3v0255769, Lj0g3v0109369,
Lj1g3v4578990, Lj6g3v1077540, Lj2g3v1779790, Lj1g3v1077850, Lj2g3v1168880, Lj5g3v2183660, Lj0g3v0213659, Lj6g3v0040200, Lj0g3v0081769, Lj2g3v0533520, Lj1g3v4578490, Lj4g3v0036520, Lj1g3v3948180, Lj1g3v3390130, Lj6g3v1903460, Lj0g3v0082699, Lj0g3v0102179, Lj4g3v1199730, Lj4g3v2253530, Lj3g3v2172630, Lj5g3v0526340, Lj0g3v0099649, Lj4g3v2140010, Lj0g3v0184739, Lj0g3v0214289,
Lj4g3v2603720, Lj2g3v1705450, Lj1g3v3029330, Lj0g3v0188579, Lj6g3v2193540, Lj1g3v4081770, Lj0g3v0003599, Lj3g3v3188600, Lj3g3v3557180, Lj2g3v1019700, Lj3g3v1770740, Lj2g3v1378710, Lj4g3v1883060, Lj4g3v2203590, Lj0g3v0075219, Lj0g3v0153209, Lj0g3v0090809, Lj0g3v0117159, Lj0g3v0002759, Lj3g3v0948300, Lj0g3v0201559, Lj6g3v1931810, Lj2g3v2351540, Lj2g3v2017420, Lj3g3v0938080,
Lj2g3v0766620, Lj3g3v0948830, Lj1g3v2581150, Lj6g3v0757860, Lj1g3v3219200, Lj3g3v3751970, Lj1g3v4093310, Lj1g3v3356560, Lj0g3v0073649, Lj3g3v3337480, Lj4g3v1034210, Lj0g3v0243789, Lj2g3v1643230, Lj0g3v0277119, Lj0g3v0263359, Lj1g3v3904390, Lj2g3v1277410, Lj5g3v0278020, Lj6g3v2193550, Lj4g3v3113010, Lj2g3v1830960, Lj0g3v0060929, Lj1g3v3022230, Lj0g3v0163979, Lj2g3v0895420,
Lj6g3v0098500, Lj1g3v4578650, Lj4g3v0472840, Lj0g3v0229449, Lj2g3v0621710, Lj3g3v1670370, Lj2g3v0945260, Lj5g3v0526590, Lj0g3v0023859, Lj6g3v0057940, Lj1g3v3088370, Lj1g3v0536740, Lj0g3v0255539, Lj1g3v4578870, Lj3g3v2900790, Lj0g3v0257459, Lj4g3v0166270, Lj3g3v3639640, Lj3g3v0461970, Lj5g3v2297740, Lj0g3v0201549, Lj2g3v3372970, Lj3g3v0951080, Lj0g3v0147749, Lj1g3v2126090,
Lj0g3v0039279, Lj0g3v0092969, Lj5g3v1190120, Lj0g3v0149589, Lj2g3v1034500, Lj0g3v0141529, Lj1g3v4862690, Lj1g3v3846960, Lj0g3v0189689, Lj1g3v1686730, Lj0g3v0165469, Lj0g3v0208419, Lj5g3v0900880, Lj0g3v0245329, Lj3g3v3261490, Lj2g3v1499250, Lj0g3v0222569, Lj0g3v0226359, Lj5g3v2030870, Lj0g3v0082769, Lj2g3v2926380, Lj5g3v0433700, Lj2g3v1014300, Lj2g3v1377650, Lj2g3v0934080,
Lj4g3v2581400, Lj2g3v2904780, Lj2g3v1984640, Lj5g3v1004210, Lj1g3v2611380, Lj5g3v1262970, Lj0g3v0045419, Lj3g3v3281600, Lj1g3v0244600, Lj0g3v0111289, Lj2g3v2926390, Lj1g3v4578470, Lj2g3v1989070, Lj4g3v2527070, Lj4g3v1334730, Lj0g3v0096419, Lj0g3v0082759, Lj0g3v0235969, Lj6g3v2006390, Lj5g3v0845660, Lj4g3v2963470, Lj1g3v4047260, Lj5g3v1206560, Lj5g3v1015850, Lj0g3v0104679,
Lj0g3v0098139, Lj5g3v1927340, Lj5g3v0615860, Lj3g3v1238830, Lj0g3v0227649, Lj0g3v0086029, Lj5g3v2099620, Lj2g3v1984140, Lj0g3v0074039, Lj5g3v0586590, Lj1g3v3904270, Lj4g3v1720830, Lj0g3v0019209, Lj6g3v0028830, Lj0g3v0004059, Lj2g3v0631930, Lj2g3v1873570, Lj0g3v0153569, Lj1g3v2036710, Lj0g3v0107559, Lj0g3v0048719, Lj3g3v0917000, Lj0g3v0238499, Lj3g3v0427290, Lj5g3v1602050,
Lj5g3v1118430, Lj1g3v4691480, Lj4g3v2020390, Lj0g3v0276969, Lj6g3v1589750, Lj5g3v1927390, Lj3g3v3601540, Lj0g3v0248479, Lj0g3v0118209, Lj6g3v0609650, Lj4g3v1388980, Lj3g3v3639070, Lj0g3v0245059, Lj3g3v3026820, Lj5g3v0243290, Lj0g3v0241709, Lj0g3v0218999, Lj1g3v3646550, Lj1g3v0913200, Lj0g3v0243379, Lj0g3v0272289, Lj6g3v0927620, Lj0g3v0278319, Lj0g3v0273419, Lj4g3v0095150,
Lj3g3v0488340, Lj0g3v0068899, Lj6g3v1249650, Lj5g3v1003450, Lj0g3v0013299, Lj1g3v2172870, Lj2g3v1195260, Lj1g3v3789390, Lj1g3v0548010, Lj1g3v1931350, Lj4g3v0450510, Lj1g3v2280650, Lj0g3v0211109, Lj0g3v0199969, Lj5g3v2027220, Lj5g3v1355040, Lj0g3v0280089, Lj0g3v0179099, Lj1g3v3217890, Lj0g3v0169069, Lj3g3v1475700, Lj0g3v0048059, Lj0g3v0203949, Lj0g3v0188919, Lj6g3v2257830,
Lj2g3v1105340, Lj3g3v1844260, Lj2g3v0000040, Lj2g3v2411380, Lj6g3v2274920, Lj0g3v0272049, Lj0g3v0171889, Lj0g3v0020689, Lj2g3v2537500, Lj6g3v0184250, Lj0g3v0003619, Lj1g3v0052040, Lj0g3v0115599, Lj1g3v1079460, Lj0g3v0112999, Lj2g3v2926400, Lj0g3v0251319, Lj0g3v0254939, Lj1g3v3555800, Lj5g3v2244550, Lj0g3v0196249, Lj5g3v0104730, Lj1g3v2124830, Lj0g3v0171869, Lj6g3v1078690,
Lj2g3v1035910, Lj2g3v2001530, Lj1g3v3944830, Lj3g3v1790340, Lj2g3v1195300, Lj0g3v0114059, Lj1g3v2359000, Lj0g3v0097169, Lj6g3v1078230, Lj1g3v0175780, Lj2g3v2051020, Lj2g3v0945240, Lj2g3v0550020, Lj5g3v0931420, Lj3g3v0966530, Lj1g3v4093460, Lj2g3v1155260, Lj2g3v0690090, Lj6g3v1467200, Lj0g3v0147449, Lj0g3v0005339, Lj0g3v0256909, Lj0g3v0021069, Lj2g3v0911620, Lj4g3v0669490,
Lj2g3v2902450, Lj6g3v0040360, Lj3g3v0938090, Lj0g3v0241159, Lj2g3v1438380, Lj4g3v2412630, Lj4g3v1273690, Lj2g3v0766740, Lj4g3v0975530, Lj3g3v2769490, Lj5g3v0407200, Lj4g3v0484880, Lj1g3v1663410, Lj0g3v0255759, Lj0g3v0096059, Lj0g3v0000789, Lj4g3v1787160, Lj2g3v1550480, Lj1g3v4580630, Lj0g3v0107119, Lj0g3v0087379, Lj3g3v1834110, Lj2g3v3337440, Lj6g3v0753240, Lj4g3v3019470,
Lj1g3v3382450, Lj0g3v0177689, Lj0g3v0055259, Lj0g3v0213249, Lj3g3v2188190, Lj6g3v1303000, Lj4g3v2578240, Lj0g3v0083819, Lj1g3v4118230, Lj0g3v0067629, Lj3g3v1101670, Lj0g3v0096219, Lj2g3v0621200, Lj6g3v2017370, Lj1g3v0491050, Lj1g3v2268380, Lj0g3v0253039, Lj0g3v0229459, Lj1g3v3594900, Lj4g3v0473410, Lj0g3v0260599, Lj0g3v0084399, Lj0g3v0111959, Lj6g3v1049130, Lj0g3v0097659,
Lj0g3v0217089, Lj1g3v1182040, Lj0g3v0268159, Lj2g3v2659340, Lj2g3v0727510, Lj5g3v0975610, Lj5g3v0931460, Lj0g3v0132389, Lj2g3v1389060, Lj0g3v0264709, Lj4g3v2020380, Lj1g3v4955440, Lj3g3v0938210, Lj0g3v0111939, Lj0g3v0037639, Lj6g3v0098620, Lj6g3v2055760, Lj2g3v0690130, Lj0g3v0231449, Lj6g3v1078260, Lj3g3v0821250, Lj0g3v0012719, Lj0g3v0022679, Lj3g3v3374690, Lj1g3v4957790,
Lj5g3v2294680, Lj0g3v0037649, Lj2g3v2002520, Lj0g3v0129779, Lj5g3v0921090, Lj6g3v0003330, Lj4g3v2963480, Lj5g3v0255590, Lj6g3v0216920, Lj2g3v1612050, Lj1g3v3892280, Lj2g3v1172400, Lj5g3v1003840, Lj4g3v1037510, Lj5g3v1303360, Lj2g3v1194190, Lj2g3v2171900, Lj4g3v2641050, Lj0g3v0192659, Lj0g3v0247139, Lj0g3v0141079, Lj0g3v0239439, Lj2g3v3071890, Lj4g3v2313550, Lj0g3v0066679,
Lj4g3v2139650, Lj3g3v0566080, Lj4g3v1202160, Lj1g3v4752940, Lj2g3v1468550, Lj1g3v0786160, Lj0g3v0165189, Lj1g3v4554620, Lj0g3v0173709, Lj5g3v0841350, Lj5g3v1415330, Lj0g3v0253759, Lj3g3v0370420, Lj0g3v0095939, Lj4g3v2400800, Lj2g3v1438500, Lj0g3v0014219, Lj1g3v0414640, Lj1g3v4763540, Lj6g3v2275250, Lj5g3v2297810, Lj4g3v2404380, Lj2g3v2017530, Lj0g3v0073159, Lj0g3v0100759,
Lj0g3v0187099, Lj0g3v0278739, Lj4g3v0669500, Lj0g3v0003369, Lj2g3v2534440, Lj3g3v0755140, Lj0g3v0020399, Lj0g3v0257049, Lj0g3v0056859, Lj0g3v0247449, Lj0g3v0225969, Lj5g3v0616240, Lj1g3v4830320, Lj0g3v0060299, Lj0g3v0094749, Lj6g3v2218870, Lj1g3v3381320, Lj3g3v3639090, Lj0g3v0237029, Lj0g3v0017899, Lj1g3v3329570, Lj2g3v2002600, Lj5g3v0296110, Lj0g3v0083009, Lj2g3v2904610,
Lj1g3v2296420, Lj0g3v0058949, Lj0g3v0142009, Lj3g3v1145900, Lj0g3v0235229, Lj0g3v0081819, Lj1g3v4830330, Lj6g3v2082590, Lj0g3v0122789, Lj0g3v0262169, Lj0g3v0184029, Lj3g3v2320500, Lj1g3v2633980, Lj0g3v0215819, Lj0g3v0094619, Lj4g3v1316290, Lj0g3v0122759, Lj6g3v1078160, Lj5g3v0296060, Lj0g3v0239509, Lj4g3v2831000, Lj2g3v3337450, Lj2g3v1648060, Lj0g3v0109209, Lj0g3v0015089,
Lj2g3v3281270, Lj1g3v0162550, Lj4g3v1880230, Lj0g3v0283369, Lj6g3v0452250, Lj0g3v0097709, Lj3g3v0307970, Lj4g3v0654190, Lj0g3v0263589, Lj2g3v0620910, Lj2g3v1068790, Lj1g3v3642100, Lj0g3v0024779, Lj2g3v2082320, Lj0g3v0037569, Lj1g3v3116550, Lj0g3v0111109, Lj4g3v0506930, Lj1g3v3391140, Lj0g3v0281409, Lj0g3v0006529, Lj6g3v1692940, Lj0g3v0056949, Lj2g3v2291670, Lj2g3v1415250,
Lj2g3v0439240, Lj5g3v2060670, Lj4g3v0506910, Lj0g3v0201569, Lj2g3v2661520, Lj0g3v0210329, Lj4g3v0336020, Lj0g3v0247009, Lj3g3v1143740, Lj0g3v0126539, Lj0g3v0125599, Lj0g3v0077919, Lj0g3v0062399, Lj0g3v0185029, Lj4g3v1896550, Lj0g3v0253899, Lj0g3v0230809, Lj0g3v0194379, Lj5g3v2295690, Lj0g3v0022019, Lj0g3v0116599, Lj0g3v0240349, Lj0g3v0059429, Lj0g3v0203939, Lj4g3v0445590,
Lj6g3v1091170, Lj5g3v0670520, Lj0g3v0165079, Lj5g3v1463400, Lj0g3v0096279, Lj1g3v1219010, Lj1g3v4528530, Lj4g3v1893110, Lj2g3v0621640, Lj0g3v0068769, Lj0g3v0177029, Lj5g3v1452270, Lj0g3v0192019, Lj2g3v0276580, Lj0g3v0254369, Lj4g3v0340670, Lj0g3v0233309, Lj2g3v2661830, Lj3g3v0044270, Lj0g3v0246799, Lj0g3v0192319, Lj1g3v2625960, Lj6g3v2204820, Lj1g3v3608410, Lj5g3v2113590,
Lj1g3v3764970, Lj1g3v4103680, Lj3g3v1729190, Lj4g3v1880220, Lj0g3v0066069, Lj4g3v0341140, Lj4g3v0189720, Lj0g3v0184159, Lj0g3v0275909, Lj2g3v1468190, Lj1g3v1526300, Lj1g3v0984250, Lj3g3v2318000, Lj0g3v0165109, Lj3g3v2575650, Lj1g3v0948780, Lj0g3v0281029, Lj1g3v0249940, Lj6g3v0755390, Lj5g3v1129670, Lj0g3v0148969, Lj4g3v2823360, Lj0g3v0140199, Lj5g3v0626900, Lj2g3v1659650,
Lj1g3v2140830, Lj1g3v1638610, Lj6g3v1984560, Lj4g3v3002470, Lj0g3v0049899, Lj0g3v0156999, Lj4g3v0472850, Lj0g3v0191549, Lj4g3v2401150, Lj3g3v1149130, Lj2g3v1599840, Lj2g3v0276480, Lj1g3v2611540, Lj0g3v0000819, Lj1g3v1039380, Lj0g3v0076189, Lj5g3v1170940, Lj0g3v0247469, Lj2g3v0631940, Lj5g3v1004200, Lj2g3v2002930, Lj1g3v3441340, Lj0g3v0099679, Lj0g3v0257529, Lj0g3v0008219,
Lj0g3v0138349, Lj3g3v1440200, Lj1g3v3718130, Lj0g3v0199289, Lj5g3v2013790, Lj0g3v0160019, Lj2g3v2726500, Lj1g3v0775630, Lj1g3v2265100, Lj0g3v0098149, Lj2g3v1389130, Lj2g3v1902050, Lj2g3v3314540, Lj1g3v2546220, Lj0g3v0263629, Lj1g3v2294890, Lj0g3v0191369, Lj4g3v2401110, Lj0g3v0235569, Lj0g3v0006109, Lj0g3v0094589, Lj3g3v0948400.4, Lj4g3v2603710, Lj4g3v0485410, Lj4g3v1189720,
Lj4g3v2593500, Lj3g3v0599540, Lj1g3v3103850, Lj6g3v0585810, Lj3g3v0602630, Lj0g3v0150679, Lj0g3v0039779, Lj4g3v1335130, Lj5g3v0278030, Lj2g3v1659660, Lj4g3v1316300, Lj0g3v0112049, Lj0g3v0239899, Lj0g3v0167839, Lj0g3v0008599, Lj3g3v1393800, Lj0g3v0068879, Lj0g3v0074989, Lj2g3v3106040, Lj2g3v1045950, Lj5g3v0747240, Lj6g3v1382410, Lj2g3v1599850, Lj2g3v1415260, Lj5g3v0508140,
Lj1g3v4763820, Lj3g3v1670360, Lj0g3v0156919, Lj1g3v0750160, Lj5g3v2242490, Lj4g3v1202170, Lj5g3v0290710, Lj6g3v0057840, Lj1g3v1786100, Lj0g3v0179199, Lj1g3v4765190, Lj3g3v3363510, Lj0g3v0097699, Lj0g3v0082789, Lj3g3v0421660, Lj0g3v0032599, Lj2g3v2447140, Lj0g3v0105809, Lj0g3v0009429, Lj2g3v1984650, Lj6g3v1690580, Lj2g3v1195270, Lj0g3v0043199, Lj3g3v3475600, Lj5g3v2147200,
Lj0g3v0227609, Lj3g3v1064730, Lj0g3v0152419, Lj0g3v0095709, Lj0g3v0179459, Lj0g3v0096429, Lj0g3v0179749, Lj6g3v0635270, Lj0g3v0195919, Lj0g3v0197079, Lj2g3v1548420, Lj5g3v1353000, Lj5g3v2013800, Lj0g3v0146389, Lj0g3v0127159, Lj6g3v1824240, Lj0g3v0032329, Lj2g3v3249960, Lj1g3v2811610, Lj1g3v2035050, Lj5g3v0529090, Lj3g3v1953350, Lj5g3v0616430, Lj2g3v2904810, Lj2g3v1903240,
Lj2g3v3337430, Lj0g3v0195009, Lj3g3v2297640, Lj1g3v1289050, Lj0g3v0063059, Lj2g3v0992540, Lj0g3v0010949, Lj2g3v1438430, Lj4g3v1287350, Lj0g3v0240259, Lj0g3v0208479, Lj0g3v0171969, Lj6g3v1382270, Lj3g3v2247220, Lj0g3v0251279, Lj5g3v0615280, Lj0g3v0184309, Lj0g3v0243809, Lj0g3v0215169, Lj0g3v0285399, Lj2g3v1337700, Lj2g3v0690100, Lj0g3v0101559, Lj5g3v1497890, Lj0g3v0253139,
Lj3g3v0730120, Lj5g3v2099660, Lj6g3v1211610, Lj2g3v3086510, Lj5g3v0931470, Lj6g3v0183560, Lj5g3v0508070, Lj0g3v0077199, Lj0g3v0126279, Lj2g3v1020050, Lj0g3v0061139, Lj2g3v3339450, Lj0g3v0003379, Lj0g3v0278749, Lj1g3v3356580, Lj2g3v1438460, Lj4g3v0654210, Lj3g3v2320570, Lj3g3v2442120, Lj5g3v2133720, Lj3g3v0824790, Lj0g3v0038429, Lj0g3v0116369, Lj0g3v0267739, Lj3g3v3776630,
Lj6g3v1753020, Lj2g3v1014400, Lj0g3v0137909, Lj3g3v3363530, Lj6g3v0610940, Lj0g3v0005349, Lj2g3v1648070, Lj0g3v0057609, Lj1g3v1091460, Lj0g3v0259059, Lj1g3v2628710, Lj0g3v0024119, Lj0g3v0276979, Lj4g3v0071050, Lj2g3v0276590, Lj1g3v3329970, Lj2g3v1277820, Lj0g3v0158159, Lj0g3v0106339, Lj2g3v1438390, Lj1g3v0874210, Lj0g3v0083209, Lj1g3v2471300, Lj1g3v1526110, Lj2g3v0370410,
Lj1g3v0263020, Lj4g3v3114760, Lj0g3v0018269, Lj0g3v0092049, Lj0g3v0003559, Lj2g3v0777420, Lj0g3v0124229, Lj0g3v0210579, Lj0g3v0197089, Lj3g3v3617720, Lj0g3v0256559, Lj4g3v1876820, Lj6g3v1491430, Lj0g3v0078969, Lj4g3v3114600, Lj3g3v0461740, Lj0g3v0003469, Lj2g3v1984670, Lj0g3v0035289, Lj2g3v1069210, Lj2g3v1155480, Lj4g3v0654150, Lj0g3v0266579, Lj1g3v4171210, Lj0g3v0247199,
Lj3g3v3475610, Lj2g3v0435490, Lj1g3v4793990, Lj0g3v0199619, Lj2g3v0156970, Lj5g3v0243280, Lj6g3v2017380, Lj0g3v0239309, Lj1g3v3089420, Lj2g3v0550000, Lj6g3v0857940, Lj0g3v0152779, Lj0g3v0238919, Lj5g3v1201270, Lj3g3v1064890, Lj4g3v0446750, Lj6g3v0779790, Lj1g3v3382480, Lj4g3v0510230, Lj2g3v2972730, Lj0g3v0092839, Lj2g3v1589610, Lj0g3v0069709, Lj0g3v0266569, Lj0g3v0158729,
Lj2g3v3164120, Lj4g3v1453020, Lj4g3v2618450, Lj5g3v1949710, Lj6g3v2273260, Lj0g3v0117359, Lj6g3v1916140, Lj0g3v0254789, Lj4g3v1091710, Lj4g3v1085090, Lj5g3v1014660, Lj0g3v0229939, Lj3g3v0948400.3, Lj0g3v0047569, Lj1g3v0318820, Lj3g3v3599420, Lj5g3v0510990, Lj0g3v0199599, Lj4g3v0070990, Lj1g3v0248930, Lj0g3v0152079, Lj1g3v3933500, Lj4g3v2002950, Lj0g3v0240269, Lj1g3v1821010,
Lj1g3v3137900, Lj6g3v0758870, Lj5g3v0724400, Lj0g3v0060709, Lj0g3v0035009, Lj0g3v0157649, Lj0g3v0288539, Lj1g3v4998470, Lj3g3v1865960, Lj0g3v0184169, Lj0g3v0055979, Lj0g3v0038139, Lj1g3v4515750, Lj0g3v0044169, Lj5g3v1696820, Lj3g3v0462240, Lj2g3v0766750, Lj5g3v0670530, Lj0g3v0108279, Lj0g3v0156339, Lj0g3v0184759, Lj3g3v1865970, Lj2g3v0486970, Lj2g3v0371740, Lj2g3v1550010,
Lj1g3v4717280, Lj6g3v0156080, Lj0g3v0075179, Lj5g3v0817560, Lj0g3v0283379, Lj0g3v0245609, Lj2g3v0060660, Lj6g3v1065800, Lj2g3v1730260, Lj0g3v0221749, Lj2g3v0025920, Lj1g3v4955450, Lj2g3v2659330, Lj0g3v0123559, Lj0g3v0178769, Lj0g3v0209929, Lj4g3v2604710, Lj6g3v0815750, Lj4g3v1769400, Lj0g3v0009019, Lj0g3v0143689, Lj4g3v0654120, Lj6g3v0773900, Lj3g3v0948320, Lj1g3v4515770,
Lj6g3v0760230, Lj1g3v3441330, Lj6g3v0291980, Lj6g3v0753130, Lj0g3v0020859, Lj1g3v1361010, Lj0g3v0050509, Lj3g3v0429540, Lj2g3v0227130, Lj0g3v0048049, Lj1g3v3462910, Lj0g3v0144899, Lj6g3v2006430, Lj4g3v0445550, Lj1g3v0052520, Lj4g3v2376180, Lj0g3v0024789, Lj3g3v1340340, Lj0g3v0154319, Lj0g3v0042119, Lj2g3v2985980, Lj4g3v0496790, Lj4g3v2976870, Lj4g3v0153970, Lj3g3v3528590,
Lj1g3v2596950, Lj3g3v1665680, Lj5g3v0528890, Lj0g3v0244109, Lj1g3v1560180, Lj2g3v1366000, Lj3g3v1541340, Lj0g3v0282429, Lj5g3v2113600, Lj0g3v0179759, Lj0g3v0069069, Lj3g3v3236640, Lj2g3v0360350, Lj0g3v0203979, Lj5g3v2045050, Lj0g3v0072349, Lj0g3v0281039, Lj4g3v1427520, Lj0g3v0151939, Lj0g3v0060429, Lj0g3v0274899, Lj6g3v0753150, Lj3g3v0478060, Lj0g3v0263609, Lj0g3v0268019,
Lj1g3v2326680, Lj3g3v0932390, Lj0g3v0208059, Lj0g3v0243819, Lj4g3v2121650, Lj4g3v0000060, Lj5g3v0278010, Lj0g3v0034159, Lj1g3v2065440, Lj1g3v3329120, Lj3g3v0896950, Lj5g3v0615650, Lj0g3v0046409, Lj5g3v0107110, Lj1g3v0841400, Lj4g3v1934510, Lj0g3v0224399, Lj4g3v0336400, Lj0g3v0119249, Lj1g3v4241100, Lj0g3v0097619, Lj3g3v1292340, Lj0g3v0170019, Lj3g3v2923170, Lj0g3v0227619,
Lj0g3v0260629, Lj6g3v0928850, Lj6g3v0792120, Lj4g3v0472880, Lj4g3v0680890, Lj1g3v0395720, Lj0g3v0274859, Lj1g3v0426640, Lj0g3v0249159, Lj1g3v0464540, Lj0g3v0282379, Lj0g3v0111299, Lj0g3v0088299, Lj3g3v0478100, Lj6g3v0045640, Lj0g3v0045139, Lj0g3v0271759, Lj0g3v0157049, Lj6g3v0777430, Lj1g3v3751710, Lj0g3v0050489, Ljmitog3v0000230, Lj5g3v2183650, Lj0g3v0077759, Lj1g3v3933510,
Lj1g3v3904380, Lj0g3v0050519, Lj2g3v0621170, Lj0g3v0004209, Lj0g3v0141249, Lj2g3v1035900, Lj1g3v1787910, Lj0g3v0084489, Lj5g3v2013900, Lj6g3v1093320, Lj4g3v3114590, Lj4g3v1156590, Lj4g3v1213500, Lj2g3v1438450, Lj1g3v5034570, Lj3g3v0950670, Lj0g3v0241789, Lj4g3v3113780, Lj1g3v2268390, Lj0g3v0038829, Lj3g3v0397420, Lj0g3v0015419, Lj0g3v0014229, Lj0g3v0154619, Lj0g3v0126429,
Lj5g3v2056210, Lj3g3v3765480, Lj0g3v0041689, Lj6g3v0802140, Lj3g3v1132370, Lj0g3v0049779, Lj0g3v0070729, Lj5g3v0402730, Lj0g3v0156169, Lj3g3v0938070, Lj5g3v1496780, Lj5g3v0525260, Lj0g3v0049889, Lj0g3v0230439, Lj2g3v2647190, Lj4g3v0189710, Lj0g3v0003649, Lj6g3v0227610, Lj2g3v1338960, Lj4g3v0254310, Lj0g3v0207579, Lj0g3v0127039, Lj1g3v0162560, Lj6g3v1491470, Lj1g3v4528480,
Lj4g3v3014180, Lj2g3v1102920, Lj0g3v0223919, Lj3g3v1149140, Lj3g3v1631700, Lj2g3v1550490, Lj3g3v1790330, Lj1g3v3405570, Lj0g3v0016899, Lj1g3v4226830, Lj0g3v0062069, Lj0g3v0242779, Lj0g3v0118669, Lj0g3v0077699, Lj0g3v0123999, Lj0g3v0092329, Lj2g3v3007440, Lj1g3v3871720, Lj3g3v2987120, Lj0g3v0003579, Lj4g3v0473150, Lj6g3v0925600, Lj5g3v0511060, Lj0g3v0080589, Lj4g3v1201970,
Lj0g3v0174829, Lj0g3v0115339, Lj1g3v4226610, Lj0g3v0219459, Lj0g3v0196279, Lj1g3v4931400, Lj0g3v0275329, Lj3g3v1011020, Lj4g3v0680880, Lj5g3v0108700, Lj5g3v0310320, Lj5g3v0659850, Lj1g3v4118240, Lj4g3v0513470, Lj1g3v1787670, Lj0g3v0157269, Lj0g3v0225129, Lj2g3v3337470, Lj0g3v0006089, Lj4g3v0189960, Lj1g3v3024040, Lj2g3v0632460, Lj1g3v4154960, Lj2g3v3335040, Lj0g3v0198559,
Lj3g3v0042060, Lj0g3v0071259, Lj0g3v0246519, Lj0g3v0038159, Lj0g3v0087389, Lj1g3v0606190, Lj1g3v3944890, Lj0g3v0072839, Lj0g3v0178359, Lj3g3v1983530, Lj2g3v2171890, Lj0g3v0055849, Lj0g3v0272019, Lj0g3v0288549, Lj0g3v0081539, Lj3g3v3211090, Lj1g3v4093450, Lj4g3v1217180, Lj1g3v1182110, Lj1g3v2979230, Lj3g3v1011030, Lj0g3v0075079, Lj2g3v1199970, Lj0g3v0239589, Lj0g3v0090529,
Lj0g3v0198389, Lj4g3v2805820, Lj0g3v0087109, Lj4g3v2575040, Lj2g3v1196390, Lj0g3v0134259, Lj4g3v1880980, Lj1g3v0050950, Lj1g3v2096170, Lj0g3v0229239, Lj5g3v0296210, Lj5g3v0539520, Lj4g3v2831020, Lj2g3v0777390, Lj0g3v0089129, Lj2g3v1468560, Lj1g3v4515430, Lj1g3v3751700.3, Lj0g3v0250189, Lj1g3v0862920, Lj0g3v0137279, Lj0g3v0048619, Lj3g3v1933040, Lj1g3v0415010, Lj2g3v1600990,
Lj1g3v4765060, Lj0g3v0274609, Lj2g3v0778470, Lj3g3v0273570, Lj5g3v0615150, Lj1g3v3404300, Lj4g3v2376190, Lj1g3v3438980, Lj4g3v2858480, Lj4g3v2120490, Lj0g3v0144009, Lj4g3v3113190, Lj3g3v1393810, Lj2g3v3007370, Lj0g3v0175679, Lj4g3v0934580, Lj3g3v0339240, Lj0g3v0201599, Lj1g3v4590980, Lj2g3v1757370, Lj4g3v0758060, Lj4g3v0668290, Lj0g3v0275489, Lj1g3v4764860, Lj0g3v0229909,
Lj1g3v2626060, Lj1g3v2941940, Lj3g3v2027490, Lj1g3v0050960, Lj4g3v2689670, Lj4g3v1034370, Lj5g3v0391440, Lj1g3v0862810, Lj2g3v1705460, Lj4g3v2313610, Lj0g3v0158139, Lj2g3v3413300, Lj1g3v2294880, Lj3g3v1953320, Lj2g3v3106140, Lj1g3v4275520, Lj1g3v1363300, Lj0g3v0288479, Lj6g3v0485170, Lj0g3v0199579, Lj4g3v0451190, Lj2g3v3339320, Lj0g3v0283489, Lj0g3v0083119, Lj0g3v0190959,
Lj5g3v2027180, Lj2g3v1647930, Lj1g3v1931330, Lj2g3v2087790, Lj0g3v0043519, Lj5g3v0890590, Lj0g3v0221689, Lj0g3v0064409, Lj3g3v0424080, Lj5g3v0670430, Lj6g3v2017410, Lj6g3v0815870, Lj5g3v2179890, Lj5g3v0868430, Lj5g3v1004010, Lj4g3v0338010, Lj1g3v0281610, Lj3g3v3337810, Lj1g3v0948770, Lj3g3v1739230, Lj2g3v0621830, Lj1g3v2295230, Lj0g3v0014899, Lj2g3v3318760, Lj0g3v0259129,
Lj1g3v2979250, Lj6g3v1972260, Lj1g3v1363400, Lj2g3v3109510, Lj0g3v0159769, Lj1g3v0050940, Lj0g3v0048679, Lj5g3v0659470, Lj0g3v0203209, Lj5g3v2240770, Lj0g3v0211099, Lj0g3v0086199, Lj1g3v1452950, Lj2g3v2904750, Lj0g3v0172409, Lj3g3v2247050, Lj1g3v2581090, Lj6g3v1269750, Lj6g3v1078170, Lj1g3v4931690, Lj0g3v0181579, Lj6g3v2130010, Lj3g3v1393790, Lj0g3v0159869, Lj0g3v0134429,
Lj5g3v1887290, Lj4g3v3056180, Lj0g3v0282849, Lj3g3v1064840, Lj1g3v2311900, Lj0g3v0263469
